Glutathione metabolism in Mycobacterium talmoniae

Class: Sulfur metabolism. Proteins placed by automatic annotation (unreviewed entries).

Member: glutathione gamma-glutamate hydrolase (EC 3.4.19.13); gamma-glutamyltransferase (EC 2.3.2.2). Genes: BKN37_17280 (A0A1S1NGP7)
  glutathione + H2O = L-cysteinylglycine + L-glutamate [RHEA:28807]
  an N-terminal (5-L-glutamyl)-[peptide] + an alpha-amino acid = 5-L-glutamyl amino acid + an N-terminal L-alpha-aminoacyl-[peptide] [RHEA:23904]
  an S-substituted glutathione + H2O = an S-substituted L-cysteinylglycine + L-glutamate [RHEA:59468]
